Organism: Roseovarius bejariae. Proteins placed by automatic annotation (unreviewed entries).

Member: glucose-6-phosphate isomerase (EC 5.3.1.9). Genes: pgi (FDP25_15150, A0A844CPK8)
  alpha-D-glucose 6-phosphate = beta-D-fructose 6-phosphate [RHEA:11816]
Member: triose-phosphate isomerase (EC 5.3.1.1). Genes: tpiA (FDP25_00510, A0A844CRL3)
  D-glyceraldehyde 3-phosphate = dihydroxyacetone phosphate [RHEA:18585]
Member: phosphoenolpyruvate carboxykinase (ATP) (EC 4.1.1.49). Genes: pckA (FDP25_04695, A0A844CU48)
  oxaloacetate + ATP = phosphoenolpyruvate + ADP + CO2 [RHEA:18617]
Member: pyruvate carboxylase (EC 6.4.1.1). Genes: FDP25_15515 (A0A844CXL9)
  hydrogencarbonate + pyruvate + ATP = oxaloacetate + ADP + phosphate + H(+) [RHEA:20844]

Pathway: gluconeogenesis (carbohydrate biosynthesis) in Roseovarius bejariae.
